Biotin biosynthesis in Emiliania huxleyi CCMP1516

Class: Cofactor biosynthesis. Proteins placed by automatic annotation (unreviewed entries).

Other members. Genes: EMIHUDRAFT_423761 (A0A0D3K9M4)
